MapMan bin: Vesicle trafficking > post-Golgi trafficking > target membrane fusion > membrane fusion complexes > Qb-type SNARE components > VTI-group component
Species: Davidia involucrata
Database: MapMan bin assignment (PLAZA 5.0)
Identifier: 22.3.5.1.2.1
Parent bin: Vesicle trafficking > post-Golgi trafficking > target membrane fusion > membrane fusion complexes > Qb-type SNARE components

Genes assigned to this bin (3):
- Dinv10656
- Dinv16688
- Dinv33787
